Tetrahydrofolate interconversion in Paenibacillus algorifonticola

Class: One-carbon metabolism. Proteins placed by automatic annotation (unreviewed entries).

Member: glycine hydroxymethyltransferase (EC 2.1.2.1). Genes: glyA (SAMN04487969_115136, A0A1I2GBZ1)
  (6R)-5,10-methylene-5,6,7,8-tetrahydrofolate + glycine + H2O = (6S)-5,6,7,8-tetrahydrofolate + L-serine [RHEA:15481]
Member: methenyltetrahydrofolate cyclohydrolase (EC 3.5.4.9); methylenetetrahydrofolate dehydrogenase (NADP(+)) (EC 1.5.1.5). Genes: folD (SAMN04487969_109169, A0A1I2EKP7)
  (6R)-5,10-methenyltetrahydrofolate + H2O = (6R)-10-formyltetrahydrofolate + H(+) [RHEA:23700]
  (6R)-5,10-methylene-5,6,7,8-tetrahydrofolate + NADP(+) = (6R)-5,10-methenyltetrahydrofolate + NADPH [RHEA:22812]
Other members. Genes: SAMN04487969_101274 (A0A1I1Y3J8)
